Clusters of the STRING functional association network
Organism: Serratia oryzae

ABC-type maltose transporter activity, and Bacterial extracellular solute-binding protein: BMI79_10060 (ABC transporter substrate-binding protein); BMI79_10065 (Sugar ABC transporter permease); BMI79_10070 (Sugar ABC transporter permease); BMI79_10075 (Sugar ABC transporter ATP-binding protein); BMI79_10395 (Sugar ABC transporter ATP-binding protein); BMI79_10400 (Sugar ABC transporter permease); BMI79_10405 (Sugar ABC transporter permease); BMI79_10410 (Sugar ABC transporter substrate-binding protein)
Mixed, incl. Pyrimidine nucleoside triphosphate metabolic process, and Folic acid-containing compound metabolic process: BMI79_00250 (Aminodeoxychorismate lyase); mltG (Endolytic murein transglycosylase); tmk (Thymidylate kinase); BMI79_00270 (Metal-dependent hydrolase); BMI79_01280 (Dihydromonapterin reductase); BMI79_01510 (Nucleoside triphosphatase); BMI79_01550 (MFS transporter); BMI79_01910 (DUF1289 domain-containing protein); BMI79_01985 (Riboflavin synthase subunit alpha); ribA (GTP cyclohydrolase-2); tdk (Thymidine kinase); BMI79_03420 (DUF3251 domain-containing protein); nrdR (Transcriptional repressor NrdR); BMI79_03430 (Diaminohydroxyphosphoribosylaminopyrimidine deaminase); ribH (6,7-dimethyl-8-ribityllumazine synthase); nusB (Transcription antitermination protein NusB); folE (GTP cyclohydrolase 1); dcd (dCTP deaminase); BMI79_07560 (Ribonucleoside-diphosphate reductase); BMI79_07565 (Ribonucleotide-diphosphate reductase subunit beta); BMI79_07570 (2Fe-2S ferredoxin); BMI79_07865 (Dihydroneopterin triphosphate 2'-epimerase); dedD (Cell division protein DedD); BMI79_07970 (Dihydrofolate synthase/folylpolyglutamate synthase); BMI79_08480 (Glutamine amidotransferase type-1 domain-containing protein); folB (7,8-dihydroneopterin aldolase); ribB (3,4-dihydroxy-2-butanone 4-phosphate synthase); pyrG (CTP synthase); folA (Dihydrofolate reductase); BMI79_12775 (Riboflavin biosynthesis protein); tadA (tRNA-specific adenosine deaminase); ndk (Nucleoside diphosphate kinase); BMI79_14995 (Dihydropteroate synthase); BMI79_16985 (2-amino-4-hydroxy-6-hydroxymethyldihydropteridine diphosphokinase); BMI79_17320 (NDK domain-containing protein); thyA (Thymidylate synthase); tilS (tRNA(Ile)-lysidine synthase); dut (Deoxyuridine 5'-triphosphate nucleotidohydrolase); BMI79_19590 (Coenzyme A biosynthesis bifunctional protein CoaBC); birA (Bifunctional ligase/repressor BirA)
Riboflavin metabolic process, and Tetrahydrofolate biosynthetic process: BMI79_01280 (Dihydromonapterin reductase); BMI79_01985 (Riboflavin synthase subunit alpha); ribA (GTP cyclohydrolase-2); BMI79_03430 (Diaminohydroxyphosphoribosylaminopyrimidine deaminase); ribH (6,7-dimethyl-8-ribityllumazine synthase); folE (GTP cyclohydrolase 1); BMI79_07865 (Dihydroneopterin triphosphate 2'-epimerase); dedD (Cell division protein DedD); BMI79_07970 (Dihydrofolate synthase/folylpolyglutamate synthase); folB (7,8-dihydroneopterin aldolase); ribB (3,4-dihydroxy-2-butanone 4-phosphate synthase); BMI79_12775 (Riboflavin biosynthesis protein); tadA (tRNA-specific adenosine deaminase); BMI79_14995 (Dihydropteroate synthase); BMI79_16985 (2-amino-4-hydroxy-6-hydroxymethyldihydropteridine diphosphokinase); tilS (tRNA(Ile)-lysidine synthase); birA (Bifunctional ligase/repressor BirA)
glycerol-3-phosphate transmembrane transport, and Solute-binding family 1, conserved site: BMI79_17940 (Sn-glycerol-3-phosphate ABC transporter substrate-binding protein); BMI79_17945 (Glycerol-3-phosphate transporter permease); ugpE (Sn-glycerol-3-phosphate transport system permease protein UgpE); ugpC (Sn-glycerol-3-phosphate import ATP-binding protein UgpC); BMI79_17960 (Glycerophosphodiester phosphodiesterase)
Maltose transmembrane transporter activity, and Solute-binding family 1, conserved site: malG (Maltose transporter permease); BMI79_08300 (Maltose ABC transporter permease MalF); BMI79_08305 (Maltodextrin-binding protein); malK (Maltose/maltodextrin import ATP-binding protein MalK); lamB (Maltoporin); BMI79_08325 (Maltose regulon protein MalM)
Riboflavin metabolic process, and Tetrahydrofolate biosynthetic process: BMI79_01985 (Riboflavin synthase subunit alpha); ribA (GTP cyclohydrolase-2); BMI79_03430 (Diaminohydroxyphosphoribosylaminopyrimidine deaminase); ribH (6,7-dimethyl-8-ribityllumazine synthase); folE (GTP cyclohydrolase 1); folB (7,8-dihydroneopterin aldolase); ribB (3,4-dihydroxy-2-butanone 4-phosphate synthase); BMI79_12775 (Riboflavin biosynthesis protein); BMI79_14995 (Dihydropteroate synthase); BMI79_16985 (2-amino-4-hydroxy-6-hydroxymethyldihydropteridine diphosphokinase)
Mixed, incl. ABC-type polyamine transporter activity, and Ferric binding protein: BMI79_00055 (Uncharacterized protein); BMI79_00060 (Phosphonate ABC transporter permease); BMI79_00065 (Phosphonate ABC transporter ATP-binding protein); BMI79_00070 (Putative 2-aminoethylphosphonate ABC transporter substrate-binding pro); BMI79_00075 (Phosphonate utilization transcriptional regulator PhnR); phnW (2-aminoethylphosphonate--pyruvate transaminase); BMI79_00085 (Aspartate aminotransferase family protein); phnX (Phosphonoacetaldehyde hydrolase); BMI79_01470 (Iron ABC transporter substrate-binding protein); BMI79_01475 (Iron ABC transporter permease); fbpC (Fe(3+) ions import ATP-binding protein FbpC); BMI79_06880 (Uncharacterized protein); BMI79_06885 (Iron ABC transporter permease); fbpC-2 (Fe(3+) ions import ATP-binding protein FbpC); BMI79_11275 (Putrescine ABC transporter permease PotI); BMI79_11280 (Putrescine ABC transporter permease PotH); potG (Spermidine/putrescine import ATP-binding protein PotA); BMI79_11290 (Putrescine-binding periplasmic protein); BMI79_13505 (Spermidine/putrescine ABC transporter substrate-binding protein); BMI79_13510 (Polyamine ABC transporter ATP-binding protein); BMI79_13515 (Spermidine/putrescine ABC transporter permease); BMI79_13520 (Spermidine/putrescine ABC transporter permease)
Mixed, incl. ABC-type polyamine transporter activity, and ABC transporter, ferric cation import, FbpC: BMI79_01470 (Iron ABC transporter substrate-binding protein); BMI79_01475 (Iron ABC transporter permease); fbpC (Fe(3+) ions import ATP-binding protein FbpC); BMI79_06880 (Uncharacterized protein); BMI79_06885 (Iron ABC transporter permease); fbpC-2 (Fe(3+) ions import ATP-binding protein FbpC); BMI79_11275 (Putrescine ABC transporter permease PotI); BMI79_11280 (Putrescine ABC transporter permease PotH); potG (Spermidine/putrescine import ATP-binding protein PotA); BMI79_11290 (Putrescine-binding periplasmic protein); BMI79_13505 (Spermidine/putrescine ABC transporter substrate-binding protein); BMI79_13510 (Polyamine ABC transporter ATP-binding protein); BMI79_13515 (Spermidine/putrescine ABC transporter permease); BMI79_13520 (Spermidine/putrescine ABC transporter permease)
ABC-type polyamine transporter activity, and Spermidine/putrescine-binding periplasmic protein: BMI79_11275 (Putrescine ABC transporter permease PotI); BMI79_11280 (Putrescine ABC transporter permease PotH); potG (Spermidine/putrescine import ATP-binding protein PotA); BMI79_11290 (Putrescine-binding periplasmic protein); BMI79_13505 (Spermidine/putrescine ABC transporter substrate-binding protein); BMI79_13510 (Polyamine ABC transporter ATP-binding protein); BMI79_13515 (Spermidine/putrescine ABC transporter permease); BMI79_13520 (Spermidine/putrescine ABC transporter permease)
Riboflavin biosynthesis: BMI79_01985 (Riboflavin synthase subunit alpha); ribA (GTP cyclohydrolase-2); BMI79_03430 (Diaminohydroxyphosphoribosylaminopyrimidine deaminase); ribH (6,7-dimethyl-8-ribityllumazine synthase); ribB (3,4-dihydroxy-2-butanone 4-phosphate synthase)
ABC transporter, ferric cation import, FbpC, and Ferric binding protein: BMI79_01470 (Iron ABC transporter substrate-binding protein); BMI79_01475 (Iron ABC transporter permease); fbpC (Fe(3+) ions import ATP-binding protein FbpC); BMI79_06880 (Uncharacterized protein); BMI79_06885 (Iron ABC transporter permease); fbpC-2 (Fe(3+) ions import ATP-binding protein FbpC)
Mixed, incl. Organic phosphonate metabolic process, and Ferric binding protein: BMI79_00055 (Uncharacterized protein); BMI79_00060 (Phosphonate ABC transporter permease); BMI79_00065 (Phosphonate ABC transporter ATP-binding protein); BMI79_00070 (Putative 2-aminoethylphosphonate ABC transporter substrate-binding pro); BMI79_00075 (Phosphonate utilization transcriptional regulator PhnR); phnW (2-aminoethylphosphonate--pyruvate transaminase); BMI79_00085 (Aspartate aminotransferase family protein); phnX (Phosphonoacetaldehyde hydrolase)
Mixed, incl. Phosphate ion transport, and Alkaline phosphatase: BMI79_03320 (Phosphate ABC transporter substrate-binding protein); BMI79_05210 (Amidohydrolase); BMI79_05215 (Antibiotic biosynthesis monooxygenase); BMI79_05220 (Hydrolase); BMI79_05225 (LysR family transcriptional regulator); BMI79_05235 (ABC transporter substrate-binding protein); BMI79_05240 (Osmoprotectant uptake system permease); BMI79_05245 (ATP-binding protein); BMI79_05250 (Osmoprotectant uptake system permease); BMI79_05255 (Phosphate ABC transporter substrate-binding protein); BMI79_09750 (Uncharacterized protein); BMI79_09755 (Alkaline phosphatase); BMI79_09760 (Alkaline phosphatase); BMI79_09765 (Uncharacterized protein); BMI79_10640 (Transcriptional initiation protein Tat); BMI79_13930 (Exopolyphosphatase); ppk (Polyphosphate kinase); BMI79_13940 (Phosphate ABC transporter permease); BMI79_13945 (Phosphate transport system permease protein PstA); pstB (Phosphate import ATP-binding protein PstB); BMI79_15755 (Phosphate transporter); BMI79_15760 (Uncharacterized protein); gppA (Guanosine-5'-triphosphate,3'-diphosphate pyrophosphatase); BMI79_19225 (Phosphate-specific transport system accessory protein PhoU); pstB-2 (Phosphate import ATP-binding protein PstB); BMI79_19235 (Phosphate transport system permease protein PstA); BMI79_19240 (Phosphate transport system permease protein); BMI79_19245 (Phosphate-binding protein PstS); BMI79_20530 (Glycine betaine ABC transporter substrate-binding protein); BMI79_20535 (Proline/betaine ABC transporter permease ProW); BMI79_20540 (Glycine betaine/L-proline ABC transporter ATP-binding protein)
Mixed, incl. Phosphate ion transport, and Alkaline phosphatase: BMI79_03320 (Phosphate ABC transporter substrate-binding protein); BMI79_09750 (Uncharacterized protein); BMI79_09755 (Alkaline phosphatase); BMI79_09760 (Alkaline phosphatase); BMI79_09765 (Uncharacterized protein); BMI79_10640 (Transcriptional initiation protein Tat); BMI79_13930 (Exopolyphosphatase); ppk (Polyphosphate kinase); BMI79_13940 (Phosphate ABC transporter permease); BMI79_13945 (Phosphate transport system permease protein PstA); pstB (Phosphate import ATP-binding protein PstB); BMI79_15755 (Phosphate transporter); BMI79_15760 (Uncharacterized protein); gppA (Guanosine-5'-triphosphate,3'-diphosphate pyrophosphatase); BMI79_19225 (Phosphate-specific transport system accessory protein PhoU); pstB-2 (Phosphate import ATP-binding protein PstB); BMI79_19235 (Phosphate transport system permease protein PstA); BMI79_19240 (Phosphate transport system permease protein); BMI79_19245 (Phosphate-binding protein PstS)
Phosphate ion transport, and Ppx/GppA phosphatase: BMI79_03320 (Phosphate ABC transporter substrate-binding protein); BMI79_13930 (Exopolyphosphatase); ppk (Polyphosphate kinase); BMI79_13940 (Phosphate ABC transporter permease); BMI79_13945 (Phosphate transport system permease protein PstA); pstB (Phosphate import ATP-binding protein PstB); gppA (Guanosine-5'-triphosphate,3'-diphosphate pyrophosphatase); BMI79_19225 (Phosphate-specific transport system accessory protein PhoU); pstB-2 (Phosphate import ATP-binding protein PstB); BMI79_19235 (Phosphate transport system permease protein PstA); BMI79_19240 (Phosphate transport system permease protein); BMI79_19245 (Phosphate-binding protein PstS)
Phosphate transport: BMI79_19225 (Phosphate-specific transport system accessory protein PhoU); pstB-2 (Phosphate import ATP-binding protein PstB); BMI79_19235 (Phosphate transport system permease protein PstA); BMI79_19240 (Phosphate transport system permease protein); BMI79_19245 (Phosphate-binding protein PstS)
Alkaline phosphatase, and Six-bladed beta-propeller, TolB-like: BMI79_09750 (Uncharacterized protein); BMI79_09755 (Alkaline phosphatase); BMI79_09760 (Alkaline phosphatase); BMI79_09765 (Uncharacterized protein); BMI79_10640 (Transcriptional initiation protein Tat)
Mixed, incl. Carnitine transmembrane transporter activity, and ABC-type glycine betaine transport system, substrate-binding domain: BMI79_05210 (Amidohydrolase); BMI79_05215 (Antibiotic biosynthesis monooxygenase); BMI79_05220 (Hydrolase); BMI79_05225 (LysR family transcriptional regulator); BMI79_05235 (ABC transporter substrate-binding protein); BMI79_05240 (Osmoprotectant uptake system permease); BMI79_05245 (ATP-binding protein); BMI79_05250 (Osmoprotectant uptake system permease); BMI79_05255 (Phosphate ABC transporter substrate-binding protein); BMI79_20530 (Glycine betaine ABC transporter substrate-binding protein); BMI79_20535 (Proline/betaine ABC transporter permease ProW); BMI79_20540 (Glycine betaine/L-proline ABC transporter ATP-binding protein)
Mixed, incl. Carnitine transmembrane transporter activity, and ABC-type glycine betaine transport system, substrate-binding domain: BMI79_05235 (ABC transporter substrate-binding protein); BMI79_05240 (Osmoprotectant uptake system permease); BMI79_05245 (ATP-binding protein); BMI79_05250 (Osmoprotectant uptake system permease); BMI79_05255 (Phosphate ABC transporter substrate-binding protein)
Mixed, incl. Bacterial transcriptional regulator, and Nickel cation binding: BMI79_00555 (MFS transporter); BMI79_00560 (DNA-binding transcriptional regulator KdgR); BMI79_02615 (Uncharacterized protein); BMI79_03265 (IclR family transcriptional regulator); BMI79_04170 (Transcriptional regulator); BMI79_04520 (Uncharacterized protein); BMI79_04525 (Deoxyribodipyrimidine photo-lyase); BMI79_04530 (3',5'-cyclic-nucleotide phosphodiesterase); BMI79_04535 (Nif3-like dinuclear metal center protein); BMI79_04540 (AHS1 domain-containing protein); BMI79_04545 (AHS2 domain-containing protein); pxpA (5-oxoprolinase subunit A); BMI79_04555 (Uncharacterized protein); BMI79_04560 (Uncharacterized protein); pcp (Pyrrolidone-carboxylate peptidase); nei (Endonuclease 8); BMI79_05955 (IclR family transcriptional regulator); BMI79_06220 (Acid-resistance protein); BMI79_07025 (MFS transporter); BMI79_07030 (Uncharacterized protein); BMI79_07035 (DUF5058 domain-containing protein); BMI79_08250 (Transcriptional regulator IclR); BMI79_09000 (Transcriptional regulator ExuR); BMI79_09020 (Uncharacterized protein); BMI79_09440 (L-lactate permease); BMI79_09445 (Transcriptional regulator LldR); BMI79_09935 (Uncharacterized protein); hdeA (Acid stress chaperone HdeA); hdeB (Acid stress chaperone HdeB); ureA (Urease subunit gamma); ureB (Urease subunit beta); ureC (Urease subunit alpha); ureE (Urease accessory protein UreE); ureF (Urease accessory protein UreF); ureG (Urease accessory protein UreG); ureD (Urease accessory protein UreD); BMI79_10015 (Urea transporter); BMI79_10020 (Nickel/cobalt efflux system); BMI79_10025 (Voltage-gated potassium channel TrkA); BMI79_13145 (Transcriptional regulator); BMI79_15040 (EamA family transporter); BMI79_15775 (Uncharacterized protein); BMI79_15780 (Iron ABC transporter ATP-binding protein FetA); BMI79_15785 (Iron export ABC transporter permease subunit FetB); BMI79_16675 (Transcriptional regulator); BMI79_17135 (Transcriptional regulator PdhR); BMI79_19395 (GntR family transcriptional regulator)
Mixed, incl. Bacterial transcriptional regulator, and Helix_turn_helix gluconate operon transcriptional repressor: BMI79_00555 (MFS transporter); BMI79_00560 (DNA-binding transcriptional regulator KdgR); BMI79_03265 (IclR family transcriptional regulator); BMI79_04170 (Transcriptional regulator); BMI79_04520 (Uncharacterized protein); BMI79_04525 (Deoxyribodipyrimidine photo-lyase); BMI79_04530 (3',5'-cyclic-nucleotide phosphodiesterase); BMI79_04535 (Nif3-like dinuclear metal center protein); BMI79_04540 (AHS1 domain-containing protein); BMI79_04545 (AHS2 domain-containing protein); pxpA (5-oxoprolinase subunit A); BMI79_04555 (Uncharacterized protein); BMI79_04560 (Uncharacterized protein); pcp (Pyrrolidone-carboxylate peptidase); nei (Endonuclease 8); BMI79_05955 (IclR family transcriptional regulator); BMI79_07025 (MFS transporter); BMI79_07030 (Uncharacterized protein); BMI79_07035 (DUF5058 domain-containing protein); BMI79_08250 (Transcriptional regulator IclR); BMI79_09000 (Transcriptional regulator ExuR); BMI79_09020 (Uncharacterized protein); BMI79_09440 (L-lactate permease); BMI79_09445 (Transcriptional regulator LldR); BMI79_09935 (Uncharacterized protein); BMI79_13145 (Transcriptional regulator); BMI79_15040 (EamA family transporter); BMI79_16675 (Transcriptional regulator); BMI79_17135 (Transcriptional regulator PdhR); BMI79_19395 (GntR family transcriptional regulator)
Mixed, incl. Bacterial transcriptional regulator, and Cyclophilin-like domain superfamily: BMI79_00555 (MFS transporter); BMI79_00560 (DNA-binding transcriptional regulator KdgR); BMI79_03265 (IclR family transcriptional regulator); BMI79_04520 (Uncharacterized protein); BMI79_04525 (Deoxyribodipyrimidine photo-lyase); BMI79_04530 (3',5'-cyclic-nucleotide phosphodiesterase); BMI79_04535 (Nif3-like dinuclear metal center protein); BMI79_04540 (AHS1 domain-containing protein); BMI79_04545 (AHS2 domain-containing protein); pxpA (5-oxoprolinase subunit A); BMI79_04555 (Uncharacterized protein); BMI79_04560 (Uncharacterized protein); pcp (Pyrrolidone-carboxylate peptidase); nei (Endonuclease 8); BMI79_05955 (IclR family transcriptional regulator); BMI79_07025 (MFS transporter); BMI79_07030 (Uncharacterized protein); BMI79_07035 (DUF5058 domain-containing protein); BMI79_08250 (Transcriptional regulator IclR); BMI79_09935 (Uncharacterized protein); BMI79_16675 (Transcriptional regulator)
Mixed, incl. Cyclophilin-like domain superfamily, and MutM-like, N-terminal: BMI79_04540 (AHS1 domain-containing protein); BMI79_04545 (AHS2 domain-containing protein); pxpA (5-oxoprolinase subunit A); BMI79_04555 (Uncharacterized protein); BMI79_04560 (Uncharacterized protein); pcp (Pyrrolidone-carboxylate peptidase); nei (Endonuclease 8)
Bacterial transcriptional regulator, and Major facilitator, sugar transporter-like: BMI79_00555 (MFS transporter); BMI79_00560 (DNA-binding transcriptional regulator KdgR); BMI79_03265 (IclR family transcriptional regulator); BMI79_05955 (IclR family transcriptional regulator); BMI79_07025 (MFS transporter); BMI79_07030 (Uncharacterized protein); BMI79_07035 (DUF5058 domain-containing protein); BMI79_08250 (Transcriptional regulator IclR); BMI79_09935 (Uncharacterized protein); BMI79_16675 (Transcriptional regulator)
Bacterial transcriptional regulator: BMI79_03265 (IclR family transcriptional regulator); BMI79_05955 (IclR family transcriptional regulator); BMI79_08250 (Transcriptional regulator IclR); BMI79_09935 (Uncharacterized protein); BMI79_16675 (Transcriptional regulator)
GntR, C-terminal, and UbiC transcription regulator-associated: BMI79_04170 (Transcriptional regulator); BMI79_09440 (L-lactate permease); BMI79_09445 (Transcriptional regulator LldR); BMI79_13145 (Transcriptional regulator); BMI79_17135 (Transcriptional regulator PdhR); BMI79_19395 (GntR family transcriptional regulator)
Mixed, incl. Nickel cation binding, and HdeA/HdeB family: BMI79_02615 (Uncharacterized protein); BMI79_06220 (Acid-resistance protein); hdeA (Acid stress chaperone HdeA); hdeB (Acid stress chaperone HdeB); ureA (Urease subunit gamma); ureB (Urease subunit beta); ureC (Urease subunit alpha); ureE (Urease accessory protein UreE); ureF (Urease accessory protein UreF); ureG (Urease accessory protein UreG); ureD (Urease accessory protein UreD); BMI79_10015 (Urea transporter); BMI79_10020 (Nickel/cobalt efflux system); BMI79_10025 (Voltage-gated potassium channel TrkA)
Urea metabolic process, and Nickel insertion: ureA (Urease subunit gamma); ureB (Urease subunit beta); ureC (Urease subunit alpha); ureE (Urease accessory protein UreE); ureF (Urease accessory protein UreF); ureG (Urease accessory protein UreG); ureD (Urease accessory protein UreD)
Mostly uncharacterized, incl. rRNA (guanine-N(2)-)-methyltransferase RsmC/RlmG, and Integral membrane protein TerC, riboswitch-linked: BMI79_01535 (UPF0060 membrane protein BMI79_01535); BMI79_04850 (Transporter); BMI79_05125 (Serine protein kinase RIO); BMI79_05135 (Uncharacterized protein); BMI79_05170 (Uncharacterized protein); sstT (Serine/threonine transporter SstT); BMI79_09030 (Uncharacterized protein); BMI79_09040 (Oxidoreductase); BMI79_09045 (Metal-dependent hydrolase); rlmG (Ribosomal RNA large subunit methyltransferase G); BMI79_14440 (Cytoplasmic protein)
Mixed, incl. rRNA (guanine-N(2)-)-methyltransferase RsmC/RlmG, and Integral membrane protein TerC, riboswitch-linked: sstT (Serine/threonine transporter SstT); BMI79_09030 (Uncharacterized protein); BMI79_09040 (Oxidoreductase); BMI79_09045 (Metal-dependent hydrolase); rlmG (Ribosomal RNA large subunit methyltransferase G)
Secretion, and Hcp1-like superfamily: BMI79_03835 (Uncharacterized protein); BMI79_03860 (Type VI secretion system-associated lipoprotein); BMI79_03865 (Type VI secretion system-associated protein); BMI79_03870 (OmpA-like domain-containing protein); BMI79_03875 (Type VI secretion system protein ImpL); BMI79_03880 (Type VI secretion-associated protein); BMI79_03885 (ImpA_N domain-containing protein); BMI79_03890 (Type VI secretion system-associated protein); BMI79_03895 (EvpB family type VI secretion protein); BMI79_03900 (Uncharacterized protein); BMI79_03905 (FHA domain-containing protein); BMI79_03910 (PPM-type phosphatase domain-containing protein); BMI79_03915 (Uncharacterized protein); BMI79_03920 (GPW_gp25 domain-containing protein); BMI79_03925 (Type VI secretion system protein ImpG); BMI79_03930 (Uncharacterized protein); BMI79_03935 (ClpV1 family T6SS ATPase); BMI79_03940 (Protein kinase domain-containing protein); BMI79_06695 (Uncharacterized protein); BMI79_06700 (Type VI secretion system lysozyme-like protein); BMI79_06705 (Type VI secretion system ImpA domain-containing protein); BMI79_06715 (Hcp family T6SS protein CtsH1); BMI79_06720 (OmpA-like domain-containing protein); BMI79_06725 (DotU domain-containing protein); BMI79_06730 (Type VI secretion system-associated protein); BMI79_06735 (EvpB family type VI secretion protein); BMI79_06740 (Type VI secretion system-associated protein); BMI79_07100 (Type VI secretion system lysozyme-like protein); BMI79_07105 (Type VI secretion system-associated lipoprotein); BMI79_07110 (Type VI secretion protein); BMI79_07115 (Type VI secretion protein ImpG); BMI79_07125 (Type VI secretion protein VasK); BMI79_07135 (Uncharacterized protein); BMI79_07165 (Type IV secretion protein Rhs); BMI79_07190 (Type IV secretion protein Rhs); BMI79_07200 (Hcp family T6SS protein CtsH1); BMI79_07205 (OmpA-like domain-containing protein); BMI79_07210 (DotU domain-containing protein); BMI79_07215 (Type VI secretion system-associated protein); BMI79_07220 (EvpB family type VI secretion protein); BMI79_07225 (Type VI secretion system-associated protein); BMI79_15405 (Type VI secretion system lysozyme-like protein); BMI79_15410 (Type VI secretion system-associated lipoprotein); BMI79_15415 (Type VI secretion protein); BMI79_15420 (Type VI secretion protein ImpG); BMI79_20910 (Hcp family T6SS protein CtsH1); BMI79_20915 (OmpA-like domain-containing protein); BMI79_20920 (Type VI secretion protein ImpK); BMI79_20925 (Type VI secretion system-associated protein); BMI79_20930 (EvpB family type VI secretion protein); BMI79_20935 (Type VI secretion system-associated protein)
Secretion: BMI79_06695 (Uncharacterized protein); BMI79_06700 (Type VI secretion system lysozyme-like protein); BMI79_06705 (Type VI secretion system ImpA domain-containing protein); BMI79_06715 (Hcp family T6SS protein CtsH1); BMI79_06720 (OmpA-like domain-containing protein); BMI79_06725 (DotU domain-containing protein); BMI79_06730 (Type VI secretion system-associated protein); BMI79_06735 (EvpB family type VI secretion protein); BMI79_06740 (Type VI secretion system-associated protein); BMI79_07100 (Type VI secretion system lysozyme-like protein); BMI79_07105 (Type VI secretion system-associated lipoprotein); BMI79_07110 (Type VI secretion protein); BMI79_07115 (Type VI secretion protein ImpG); BMI79_07125 (Type VI secretion protein VasK); BMI79_07135 (Uncharacterized protein); BMI79_07165 (Type IV secretion protein Rhs); BMI79_07190 (Type IV secretion protein Rhs); BMI79_07200 (Hcp family T6SS protein CtsH1); BMI79_07210 (DotU domain-containing protein); BMI79_07215 (Type VI secretion system-associated protein); BMI79_07220 (EvpB family type VI secretion protein); BMI79_07225 (Type VI secretion system-associated protein); BMI79_15405 (Type VI secretion system lysozyme-like protein); BMI79_15410 (Type VI secretion system-associated lipoprotein); BMI79_15415 (Type VI secretion protein); BMI79_15420 (Type VI secretion protein ImpG); BMI79_20910 (Hcp family T6SS protein CtsH1); BMI79_20915 (OmpA-like domain-containing protein); BMI79_20920 (Type VI secretion protein ImpK); BMI79_20925 (Type VI secretion system-associated protein); BMI79_20930 (EvpB family type VI secretion protein); BMI79_20935 (Type VI secretion system-associated protein)
